CMP-3-deoxy-D-manno-octulosonate biosynthesis in Candidatus Photodesmus katoptron Akat1

Class: Nucleotide-sugar biosynthesis. Proteins placed by automatic annotation (unreviewed entries).

Sub-pathway: CMP-3-deoxy-D-manno-octulosonate from 3-deoxy-D-manno-octulosonate and CTP
Step 1 of 1: 3-deoxy-manno-octulosonate cytidylyltransferase (EC 2.7.7.38). Genes: kdsB (O1U_0257, S3DJE0)
  3-deoxy-alpha-D-manno-oct-2-ulosonate + CTP = CMP-3-deoxy-beta-D-manno-octulosonate + diphosphate [RHEA:23448]
